Pathway: Mismatch repair - Cryptococcus depauperatus
KEGG pathway cdep03430
Organism: Cryptococcus depauperatus (Eukaryotes > Fungi > Basidiomycetes > Tremellomycetes)
Projected from a reference pathway through KEGG orthologs, so not all of it need apply to this organism.
Class: Genetic Information Processing > Replication and repair

[Genes]
- L203_104487 (91088697): DNA polymerase delta subunit 1 [K02327; EC 2.7.7.7]
- L203_104209 (91088419): DNA polymerase delta subunit 2 [K02328]
- L203_100630 (91084845): DNA polymerase delta subunit 3 [K03504]
- L203_105673 (91089882): DNA polymerase delta subunit 4 [K03505]
- L203_105967 (91090175): ATP-dependent DNA helicase UvrD/PcrA/SRS2 [K03657; EC 5.6.2.4]
- L203_100307 (91084523): proliferating cell nuclear antigen [K04802]
- L203_100138 (91084354): replication factor A1 [K07466]
- L203_105381 (91089590): DNA mismatch repair protein MLH1 [K08734]
- L203_104895 (91089104): DNA mismatch repair protein MSH2 [K08735]
- L203_100869 (91085083): DNA mismatch repair protein MSH3 [K08736]
- L203_102550 (91086762): DNA mismatch repair protein MSH6 [K08737]
- L203_101431 (91085644): DNA mismatch repair protein MLH3 [K08739]
- L203_105833 (91090042): replication factor A2 [K10739]
- L203_101977 (91086189): replication factor A3 [K10740]
- L203_104168 (91088378): exonuclease 1 [K10746; EC 3.1.-.-]
- L203_101600 (91085813): DNA ligase 1 [K10747; EC 6.5.1.1, 6.5.1.6, 6.5.1.7]
- L203_106204 (91090412): replication factor C subunit 1 [K10754]
- L203_101471 (91085684): replication factor C subunit 2/4 [K10755]
- L203_102369 (91086581): replication factor C subunit 2/4 [K10755]
- L203_101845 (91086057): replication factor C subunit 3/5 [K10756]
- L203_106024 (91090232): replication factor C subunit 3/5 [K10756]
- L203_100534 (91084750): DNA mismatch repair protein PMS2 [K10858]
